# Cell wall organisation > cutin and suberin > cuticular lipid formation > monoacylglyceryl ester monomer biosynthesis

Organism: Daucus carota
Source: MapMan bin assignment (PLAZA 5.0)

Cell wall organisation > cutin and suberin > cuticular lipid formation > monoacylglyceryl ester monomer biosynthesis > cutin sn-glycerol-3-phosphate acyltransferase (3):
DCAR_018720 DCAR_024029 DCAR_007447

Cell wall organisation > cutin and suberin > cuticular lipid formation > monoacylglyceryl ester monomer biosynthesis > suberin sn-glycerol-3-phosphate acyltransferase (1):
DCAR_011721

Identifier: 21.9.1.5
Parent bin: Cell wall organisation > cutin and suberin > cuticular lipid formation
Child terms with annotated genes: Cell wall organisation > cutin and suberin > cuticular lipid formation > monoacylglyceryl ester monomer biosynthesis > cutin sn-glycerol-3-phosphate acyltransferase (3); Cell wall organisation > cutin and suberin > cuticular lipid formation > monoacylglyceryl ester monomer biosynthesis > suberin sn-glycerol-3-phosphate acyltransferase (1)
